Folate biosynthesis in Mycobacterium celatum
Subsystem of 28045.6 (emmamglass/ProbioticsAndWomensHealth), a genome-scale metabolic model of Mycobacterium celatum. It holds 13 reactions and 15 genes.
The model file names no subsystems; reactions are grouped by the subsystem or pathway that their identifiers have in BiGG, VMH, KEGG or MetaCyc, so a group may be only a fragment of its pathway.
Gene identifiers with a prefix, such as mxe:MYXE_12950, appear to be sequence matches in KEGG and can belong to other species.

reaction | equation | compartment | EC | gene rule | PMID
Aminodeoxychorismate Synthase | L-Glutamine + Chorismate <-> ADC + L-Glutamate | cytosol | 2.6.1.85 | mxe:MYXE_12950 or mxe:MYXE_00180 or rha:RHA1_ro06665 | -
7,8-dihydrofolate synthetase | ATP + L-Glutamate + Dihydropteroate -> ADP + Phosphate + H+ + Dihydrofolate | cytosol | 6.3.2.12, 6.3.2.17 | mcz:BN45_50826 | -
Aminodeoxychorismate Lyase | ADC -> Pyruvate + H+ + ABEE | cytosol | 4.1.3.38 | mnv:MNVI_10710 | -
(2-amino-4-hydroxy-7,8-dihydropteridin-6-yl)methyl-diphosphate:4-aminobenzoate 2-amino-4-hydroxydihydropteridine-6-methenyltransferase | ABEE + 2-Amino-4-hydroxy-6-hydroxymethyl-7-8-dihydropteridinediphosphate -> Dihydropteroate + PPi | cytosol | 2.5.1.15 | mavi:RC58_16945 or mxe:MYXE_15300 | -
2-Amino-4-hydroxy-6-hydroxymethyl-7,8-dihydropteridine:4- | 6-hydroxymethyl dihydropterin + ABEE <-> H2O + Dihydropteroate | cytosol | 2.5.1.15 | mavi:RC58_16945 or mxe:MYXE_15300 | -
Molybdenum Cofactor Biosynthesis Protein 1 | GTP + H2O -> 8-amino-2,12,12-trihydroxy-4,4a,5a,6,9,10,11,11a,12,12a-decahydro-[1,3,2]dioxaphosphinino[4',5':5,6]pyrano[3,2-g]pteridine 2-oxide + PPi + H+ | cytosol | 4.1.99.18 | mnv:MNVI_08790 or mtuh:I917_06110 or man:A11S_838 | -
Gtp 8,9-Hydrolase | H2O + GTP -> Formamidopyrimidine nucleoside triphosphate + H+ | cytosol | 3.5.4.16 | fnf:BSQ88_09570 or mnv:MNVI_12930 | -
Formamidopyrimidine Nucleoside Triphosphate Amidohydrolase | H2O + Formamidopyrimidine nucleoside triphosphate <-> 2,5-Diaminopyrimidine nucleoside triphosphate + Formate + H+ | cytosol | 3.5.4.16 | fnf:BSQ88_09570 or mnv:MNVI_12930 | -
2,5-Diaminopyrimidine Nucleoside Triphosphate Mutase | 2,5-Diaminopyrimidine nucleoside triphosphate <-> 2,5-Diamino-6-(5'-triphosphoryl-3',4'-trihydroxy-2'-oxopentyl)- amino-4-oxopyrimidine | cytosol | 3.5.4.16 | fnf:BSQ88_09570 or mnv:MNVI_12930 | -
2-Amino-4-Hydroxy-6-(Erythro-1,2,3-Trihydroxypropyl) Dihydropteridine Triphosphate Hydrolase | 2,5-Diamino-6-(5'-triphosphoryl-3',4'-trihydroxy-2'-oxopentyl)- amino-4-oxopyrimidine -> H2O + 7,8-Dihydroneopterin 3'-triphosphate | cytosol | 3.5.4.16 | fnf:BSQ88_09570 or mnv:MNVI_12930 | -
2-Amino-4-Hydroxy-6-(Erythro-1,2,3-Trihydroxypropyl) Dihydropteridine Triphosphate Phosphohydrolase (Alkaline Optimum) | 7,8-Dihydroneopterin 3'-triphosphate + 3 H2O -> Dihydroneopterin + 3 Phosphate + 2 H+ | cytosol | 3.1.3.1 | bac:BamMC406_4384 | -
Dihydroneopterin Aldolase | Dihydroneopterin <-> Glycolaldehyde + 6-hydroxymethyl dihydropterin | cytosol | 4.1.2.25 | mxe:MYXE_04700 | -
2-amino-4-hydroxy-6-hydroxymethyldihydropteridine diphosphokinase | ATP + 6-hydroxymethyl dihydropterin <-> AMP + 2 H+ + 2-Amino-4-hydroxy-6-hydroxymethyl-7-8-dihydropteridinediphosphate | cytosol | 2.7.6.3 | mxe:MYXE_04710 | -